Pentose and glucuronate interconversions - Poecilia latipinna (sailfin molly)
KEGG pathway plai00040
Organism: Poecilia latipinna (sailfin molly) (Eukaryotes > Animals > Fishes > other Teleostei)
Projected from a reference pathway through KEGG orthologs, so not all of it need apply to this organism.
Class: Metabolism > Carbohydrate metabolism

[Glucuronate pathway (uronate pathway) (module M00014, complete in this genome)]
Step 1: UDP-glucose <=> UDP-glucuronate. UDP-glucose + H2O + 2 NAD+ <=> UDP-glucuronate + 2 NADH + 2 H+ (R00286, EC 1.1.1.22). Catalysed by UDPglucose 6-dehydrogenase: ugdh (106947386).
Step 2: UDP-glucuronate <=> beta-D-Glucuronoside. UDP-glucuronate + ROH <=> UDP + beta-D-Glucuronoside (R01383, EC 2.4.1.17). Catalysed by glucuronosyltransferase: 106936028, 106937158, 106950510, 106951412, 106951413, 106952965, 106952985, 106956939, 106956941, ugt1a1 (106959622), 106964908.
Step 3: beta-D-Glucuronoside => D-Glucuronate. H2O + beta-D-Glucuronoside <=> D-Glucuronate + Alcohol (R01478, EC 3.2.1.31). Catalysed by beta-glucuronidase: gusb (106956648); klotho: kl (106951393).
Step 4: D-Glucuronate <=> L-Gulonate. L-Gulonate + NADP+ <=> D-Glucuronate + NADPH + H+ (R01481, EC 1.1.1.2). Catalysed by alcohol dehydrogenase (NADP+): akr1a1b (106937012), akr1a1a (106944590).
Step 5: L-Gulonate <=> 3-Dehydro-L-gulonate. L-Gulonate + NAD+ <=> 3-Dehydro-L-gulonate + NADH + H+ (R02640, EC 1.1.1.45). Catalysed by L-gulonate 3-dehydrogenase: cryl1 (106935265).
Step 6: 3-Dehydro-L-gulonate <=> L-Xylulose. 3-Dehydro-L-gulonate <=> L-Xylulose + CO2 (R01905, EC 4.1.1.34). Catalysed by dehydro-L-gulonate decarboxylase: bkgd (106949400).
Step 7: L-Xylulose <=> Xylitol. Xylitol + NADP+ <=> L-Xylulose + NADPH + H+ (R01904, EC 1.1.1.10). Catalysed by L-xylulose reductase: dcxr (106936427).
Step 8: Xylitol <=> D-Xylulose. Xylitol + NAD+ <=> D-Xylulose + NADH + H+ (R01896, EC 1.1.1.14). Catalysed by L-iditol 2-dehydrogenase: sord (106961239).
Step 9: D-Xylulose <=> D-Xylulose 5-phosphate. ATP + D-Xylulose <=> ADP + D-Xylulose 5-phosphate (R01639, EC 2.7.1.17). Catalysed by xylulokinase: xylb (106962304).

[Further reactions]
  D-Glucose 1-phosphate => UDP-glucose. UTP + D-Glucose 1-phosphate <=> Diphosphate + UDP-glucose (R00289, EC 2.7.7.9). Catalysed by UTP--glucose-1-phosphate uridylyltransferase: 106937061, ugp2b (106955471).
  D-Glucuronate <=> D-Glucuronate 1-phosphate. ATP + D-Glucuronate <=> ADP + D-Glucuronate 1-phosphate (R01476, EC 2.7.1.43). Catalysed by glucuronokinase: gkup (106964377).
  Xylitol <=> D-Xylose. Xylitol + NADP+ <=> D-Xylose + NADPH + H+ (R01431, EC 1.1.1.21). Catalysed by aldehyde reductase: 106955436.
  D-Xylose => D-Xylonolactone. D-Xylose + NADP+ <=> D-Xylonolactone + NADPH + H+ (R01430, EC 1.1.1.179). Catalysed by dihydrodiol dehydrogenase / D-xylose 1-dehydrogenase (NADP): 106961720.
  D-Ribulose 5-phosphate <=> D-Xylulose 5-phosphate (R01529, EC 5.1.3.1). Catalysed by ribulose-phosphate 3-epimerase: rpe (106947256).
  D-Ribulose <=> D-Ribulose 5-phosphate. ATP + D-Ribulose <=> ADP + D-Ribulose 5-phosphate (R01526, EC 2.7.1.47). Catalysed by D-ribulokinase: fggy (106954326).
  L-Arabitol <=> L-Arabinose. L-Arabitol + NAD+ <=> L-Arabinose + NADH + H+ (R01758, EC 1.1.1.21). Catalysed by aldehyde reductase: 106955436.
  L-Arabitol <=> L-Arabinose. L-Arabitol + NADP+ <=> L-Arabinose + NADPH + H+ (R01759, EC 1.1.1.21). Catalysed by aldehyde reductase: 106955436.
  D-Ribitol 5-phosphate <=> CDP-ribitol. CTP + D-Ribitol 5-phosphate <=> Diphosphate + CDP-ribitol (R02921, EC 2.7.7.40). Catalysed by D-ribitol-5-phosphate cytidylyltransferase: 106936596, crppa (106958115).

[Modules complete in this genome]
  Glucuronate pathway (uronate pathway) (M00014)
